Tetrahydrofolate interconversion in Photobacterium sanctipauli

Class: One-carbon metabolism. Proteins placed by automatic annotation (unreviewed entries).

Member: glycine hydroxymethyltransferase (EC 2.1.2.1). Genes: glyA (C9I98_12095, A0A2T3NTP7), glyA (C9I98_09855, A0A2T3NVN2)
  (6R)-5,10-methylene-5,6,7,8-tetrahydrofolate + glycine + H2O = (6S)-5,6,7,8-tetrahydrofolate + L-serine [RHEA:15481]
Member: methylenetetrahydrofolate reductase (NADH) (EC 1.5.1.54); methylenetetrahydrofolate reductase [NAD(P)H] (EC 1.5.1.20). Genes: metF (C9I98_12800, A0A2T3NSM9)
  (6S)-5-methyl-5,6,7,8-tetrahydrofolate + NAD(+) = (6R)-5,10-methylene-5,6,7,8-tetrahydrofolate + NADH + H(+) [RHEA:19821]
Member: formate--tetrahydrofolate ligase (EC 6.3.4.3). Genes: fhs (C9I98_22015, A0A2T3NGK8)
  (6S)-5,6,7,8-tetrahydrofolate + formate + ATP = (6R)-10-formyltetrahydrofolate + ADP + phosphate [RHEA:20221]
Member: methenyltetrahydrofolate cyclohydrolase (EC 3.5.4.9); methylenetetrahydrofolate dehydrogenase (NADP(+)) (EC 1.5.1.5). Genes: folD (C9I98_03285, A0A2T3NXM8)
  (6R)-5,10-methenyltetrahydrofolate + H2O = (6R)-10-formyltetrahydrofolate + H(+) [RHEA:23700]
  (6R)-5,10-methylene-5,6,7,8-tetrahydrofolate + NADP(+) = (6R)-5,10-methenyltetrahydrofolate + NADPH [RHEA:22812]
